MapMan bin: External stimuli response > pathogen > defense mechanisms > defensin activities > defensin (PDF2)
Species: Lotus japonicus
Database: MapMan bin assignment (MapMan store resource 543)
Identifier: 26.9.3.2.2
Parent bin: External stimuli response > pathogen > defense mechanisms > defensin activities

Genes assigned to this bin (1):
- lotjagi1g1v0328600_lc
